Organism: Dioscorea dumetorum
Source: MapMan bin assignment (PLAZA 5.0)

Genes assigned to this bin (2):
- DDU725G0006
- DDU470G0018

MapMan bin: Secondary metabolism > phenolics > flavonoid biosynthesis > polyketide/acetate pathway > hydroxyacyl-CoA dehydrogenase (HCD)
Identifier: 9.2.2.1.2
Parent bin: Secondary metabolism > phenolics > flavonoid biosynthesis > polyketide/acetate pathway
